RNA processing > pre-mRNA splicing > U2-type-intron-specific major spliceosome > U2 small nuclear ribonucleoprotein particle (snRNP) > pre-mRNA splicing factor (SPF31)
Zostera marina, MapMan bin assignment (PLAZA 5.0)

Identifier: 16.2.1.2.7
Parent bin: RNA processing > pre-mRNA splicing > U2-type-intron-specific major spliceosome > U2 small nuclear ribonucleoprotein particle (snRNP)

Genes assigned to this bin (1):
- Zosma03g36120
